# Riboflavin metabolism - Xanthomonas sacchari
KEGG pathway xsa00740
Organism: Xanthomonas sacchari (Prokaryotes > Bacteria > other Gammaproteobacteria > Xanthomonas)
The steps and any description are KEGG's general ones. This genome's genes are matched to them by orthology.
Class: Metabolism > Metabolism of cofactors and vitamins

Riboflavin biosynthesis, plants and bacteria, GTP => riboflavin/FMN/FAD (module M00125, complete in this genome):
Step 1: GTP => 2,5-Diamino-6-(5-phospho-D-ribosylamino)pyrimidin-4(3H)-one. GTP + 4 H2O <=> Formate + 2,5-Diamino-6-(5-phospho-D-ribosylamino)pyrimidin-4(3H)-one + 2 Orthophosphate (R00425, EC 3.5.4.25). Catalysed by GTP cyclohydrolase II: SB85_16055; 3,4-dihydroxy 2-butanone 4-phosphate synthase / GTP cyclohydrolase II: SB85_09185.
Step 2: 2,5-Diamino-6-(5-phospho-D-ribosylamino)pyrimidin-4(3H)-one => 5-Amino-6-(5'-phosphoribosylamino)uracil. 2,5-Diamino-6-(5-phospho-D-ribosylamino)pyrimidin-4(3H)-one + H2O <=> 5-Amino-6-(5'-phosphoribosylamino)uracil + Ammonia (R03459, EC 3.5.4.26). Catalysed by diaminohydroxyphosphoribosylaminopyrimidine deaminase / 5-amino-6-(5-phosphoribosylamino)uracil reductase: SB85_09195.
Step 3: 5-Amino-6-(5'-phosphoribosylamino)uracil => 5-Amino-6-(5'-phospho-D-ribitylamino)uracil. 5-Amino-6-(5'-phospho-D-ribitylamino)uracil + NADP+ <=> 5-Amino-6-(5'-phosphoribosylamino)uracil + NADPH + H+ (R03458, EC 1.1.1.193). Catalysed by diaminohydroxyphosphoribosylaminopyrimidine deaminase / 5-amino-6-(5-phosphoribosylamino)uracil reductase: SB85_09195.
Step 4: 5-Amino-6-(5'-phospho-D-ribitylamino)uracil => 5-Amino-6-(1-D-ribitylamino)uracil. 5-Amino-6-(5'-phospho-D-ribitylamino)uracil + H2O <=> 5-Amino-6-(1-D-ribitylamino)uracil + Orthophosphate (R07280, EC 3.1.3.104). Catalysed by FMN hydrolase / 5-amino-6-(5-phospho-D-ribitylamino)uracil phosphatase: SB85_15390.
Step 5: New starting compound: D-Ribulose 5-phosphate => L-3,4-Dihydroxybutan-2-one 4-phosphate. D-Ribulose 5-phosphate <=> L-3,4-Dihydroxybutan-2-one 4-phosphate + Formate (R07281, EC 4.1.99.12). Catalysed by 3,4-dihydroxy 2-butanone 4-phosphate synthase / GTP cyclohydrolase II: SB85_09185.
Step 6: 5-Amino-6-(1-D-ribitylamino)uracil + L-3,4-Dihydroxybutan-2-one 4-phosphate => 6,7-Dimethyl-8-(D-ribityl)lumazine. 5-Amino-6-(1-D-ribitylamino)uracil + L-3,4-Dihydroxybutan-2-one 4-phosphate <=> 6,7-Dimethyl-8-(D-ribityl)lumazine + 2 H2O + Orthophosphate (R04457, EC 2.5.1.78). Catalysed by 6,7-dimethyl-8-ribityllumazine synthase: SB85_09180.
Step 7: 6,7-Dimethyl-8-(D-ribityl)lumazine => Riboflavin. 2 6,7-Dimethyl-8-(D-ribityl)lumazine <=> Riboflavin + 5-Amino-6-(1-D-ribitylamino)uracil (R00066, EC 2.5.1.9). Catalysed by riboflavin synthase: SB85_09190.
Step 8: Riboflavin => FMN. ATP + Riboflavin <=> ADP + FMN (R00549, EC 2.7.1.26). Catalysed by riboflavin kinase / FMN adenylyltransferase: SB85_06915.
Step 9: FMN => FAD. ATP + FMN <=> Diphosphate + FAD (R00161, EC 2.7.7.2). Catalysed by riboflavin kinase / FMN adenylyltransferase: SB85_06915.

Further reactions:
* FMN => Riboflavin. FMN + H2O <=> Riboflavin + Orthophosphate (R00548, EC 3.1.3.102, 3.1.3.2). Catalysed by 4-phytase / acid phosphatase: SB85_06825, SB85_08885, SB85_15620; acid phosphatase (class A): SB85_13110; FMN hydrolase / 5-amino-6-(5-phospho-D-ribitylamino)uracil phosphatase: SB85_15390.
* Dimethylallyl diphosphate => Dimethylallyl phosphate. Dimethylallyl diphosphate + H2O <=> Dimethylallyl phosphate + Orthophosphate (R12896, EC 3.6.1.-). Catalysed by ADP-ribose diphosphatase: SB85_08490.

Compounds on the reference map, across all species:
FAD; GTP; FMN; D-Ribulose 5-phosphate; Dimethylallyl diphosphate; Riboflavin; Ribitol; Reduced riboflavin; 5-Amino-6-(5'-phosphoribosylamino)uracil; 2,5-Diamino-6-(5-phospho-D-ribosylamino)pyrimidin-4(3H)-one; FADH2; Prenol; Lumichrome; Reduced FMN; Dimethylbenzimidazole; 6,7-Dimethyl-8-(D-ribityl)lumazine; 5-Amino-6-(5'-phospho-D-ribitylamino)uracil; 5-Amino-6-(1-D-ribitylamino)uracil; 7-Hydroxy-6-methyl-8-ribityllumazine; L-3,4-Dihydroxybutan-2-one 4-phosphate; 2-Amino-5-formylamino-6-(5-phospho-D-ribosylamino)pyrimidin-4(3H)-one; 2,5-Diamino-6-(5-phospho-D-ribitylamino)pyrimidin-4(3H)-one; Dimethylallyl phosphate; Prenylated FMNH2

Modules complete in this genome:
* Riboflavin biosynthesis, plants and bacteria, GTP => riboflavin/FMN/FAD (M00125)

Related pathways:
* Pentose phosphate pathway; Pentose and glucuronate interconversions; Purine metabolism; Porphyrin metabolism; Terpenoid backbone biosynthesis
